MapMan bin: Cell cycle organisation > mitosis and meiosis > meiotic recombination > meiotic crossover > class I interference-sensitive crossover pathway > pachytene checkpoint protein (PCH2/CRC1)
Species: Oryza alta
Database: MapMan bin assignment (PLAZA 5.0)
Identifier: 13.3.5.5.1.7
Parent bin: Cell cycle organisation > mitosis and meiosis > meiotic recombination > meiotic crossover > class I interference-sensitive crossover pathway

Genes assigned to this bin (2):
- GWHGAZTO030110
- GWHGAZTO079795
